Citrate cycle (TCA cycle) - Thermococcus cleftensis
KEGG pathway thm00020
Organism: Thermococcus cleftensis (Prokaryotes > Archaea > Methanobacteriota > Thermococcus)
Projected from a reference pathway through KEGG orthologs, so not all of it need apply to this organism.
Class: Metabolism > Carbohydrate metabolism

Reactions:
2-Oxoglutarate <=> Succinyl-CoA. 2 Reduced ferredoxin + Succinyl-CoA + CO2 + 2 H+ <=> 2 Oxidized ferredoxin + 2-Oxoglutarate + CoA (R01197, EC 1.2.7.11, 1.2.7.3). Catalysed by 2-oxoglutarate/2-oxoacid ferredoxin oxidoreductase subunit alpha: CL1_0009, CL1_0012; 2-oxoglutarate/2-oxoacid ferredoxin oxidoreductase subunit beta: CL1_0008, CL1_0011; 2-oxoglutarate ferredoxin oxidoreductase subunit delta: CL1_0013; 2-oxoglutarate ferredoxin oxidoreductase subunit gamma: CL1_0007, CL1_0010.
Fumarate <=> (S)-Malate. (S)-Malate <=> Fumarate + H2O (R01082, EC 4.2.1.2). Catalysed by fumarate hydratase subunit alpha: CL1_1262; fumarate hydratase subunit beta: CL1_1263.
Pyruvate <=> Acetyl-CoA. 2 Reduced ferredoxin + Acetyl-CoA + CO2 + 2 H+ <=> 2 Oxidized ferredoxin + Pyruvate + CoA (R01196, EC 1.2.7.1, 1.2.7.11). Catalysed by pyruvate ferredoxin oxidoreductase alpha subunit: CL1_1244; pyruvate ferredoxin oxidoreductase beta subunit: CL1_1243; pyruvate ferredoxin oxidoreductase delta subunit: CL1_1245; 2-oxoglutarate/2-oxoacid ferredoxin oxidoreductase subunit alpha: CL1_0009, CL1_0012; 2-oxoglutarate/2-oxoacid ferredoxin oxidoreductase subunit beta: CL1_0008, CL1_0011; 2-oxoisovalerate/pyruvate ferredoxin oxidoreductase gamma subunit: CL1_1249.
Oxaloacetate => Phosphoenolpyruvate. GTP + Oxaloacetate <=> GDP + Phosphoenolpyruvate + CO2 (R00431, EC 4.1.1.32). Catalysed by phosphoenolpyruvate carboxykinase (GTP): CL1_0413.
Oxaloacetate => Phosphoenolpyruvate. ITP + Oxaloacetate <=> IDP + Phosphoenolpyruvate + CO2 (R00726, EC 4.1.1.32). Catalysed by phosphoenolpyruvate carboxykinase (GTP): CL1_0413.
Pyruvate => Oxaloacetate. ATP + Pyruvate + HCO3- <=> ADP + Orthophosphate + Oxaloacetate (R00344, EC 6.4.1.1). Catalysed by pyruvate carboxylase subunit B: CL1_1805.

Modules complete in this genome:
Gluconeogenesis, oxaloacetate => fructose-6P (M00003)
Pyruvate oxidation, pyruvate => acetyl-CoA (M00307)
